Organism: Sorghum bicolor
Source: SorghumBicolorCyc table of 20230103 (computationally predicted pathway/genome database)

Reactions in order:
1. uracil + NADPH + H+ => 5,6-dihydrouracil + NADP+ (EC 1.3.1.2)
   no enzyme is linked to this step in the database
2. H2O + 5,6-dihydrouracil => H+ + 3-ureidopropanoate (EC 3.5.2.2)
   enzyme: dihydropyrimidinase, encoded by Sobic.003G329400, Sobic.004G246200
3. 3-ureidopropanoate + H2O + 2 H+ => β-alanine + ammonium + CO2 (EC 3.5.1.6)
   enzyme: β-ureidopropionase, encoded by Sobic.002G304000

Genes (3): Sobic.003G329400, Sobic.004G246200, Sobic.002G304000

This is the pathway uracil degradation I (reductive)

Identifier: PWY-3982
Synonyms: β-alanine biosynthesis
Pathway class: β Alanine Biosynthesis; Uracil Degradation
Linked pathways: uracil -> pyrimidine deoxyribonucleosides degradation
Evidence in the reference record: computational

Summary (from the reference record of this pathway):
General Information: Pyrimidines can be catabolized through three different pathways. The best characterized is the reductive pathway (this pathway and thymine degradation(reductive)) in which pyrimidines are reduced toβ-amino acids, CO2 and ammonia. The pathway is found in mammals, microorganisms and plants [PMID 13428755, 13416173, 8650301]. The oxidative pathway is only found in a few bacterial species and has not been characterized nearly as well. In it uracil is converted to urea and malonate via barbiturate [PMID 12981104, 14955523]. A third pathway has recently been discovered in E. coli and other bacteria, but has not been characterized yet [PMID 16540542]. β-alanine is a central component of (R)-pantothenate and γ-butyrobetaine biosynthesis. In bacteria the synthesis of β-alanine occurs through the decarboxylation of L-aspartate. This route of biosynthesis however appears to be unique to prokaryotes and absent in eukaryotes. In several plants species as well as mammals β-alanine was shown to be derived from the degradation of uracil [PMID 8650301]. Radiotracer experiments in germinating grains of Triticum sativum and whole plants of Limonium latifolium showed that uracil can be efficiently converted to the β-alanine. Experiments in Arabidopsis plants indicate that pyrimidine degradation may play an important role in re-allocating nitrogen stored in pyrimidines to general nitrogen metabolism pathways under conditions of low nitrogen [PMID 19413687]. In Arabidopsis thaliana: In Arabidopsis thaliana, at least three different enzymes have been linked to this pathway based on mutant phenotypes. Mutant plants (pyd1, pyd2, and pyd3) have increased levels of uracil and decreased release of labeled CO2 from C14-labeled uracil [PMID 19413687]. Furthermore, pyd2 and pyd3 mutants cannot survive on uracil as their sole nitrogen source indicating that these two enzymes are required for uracil catabolism. pyd1 mutants can survive on uracil and have a higher fraction of labeled uracil metabolized than the other two mutants suggesting that another may catalyze the first reaction in the pathway or that an alternative route of uracil degradation that still includes the second and and third reactions shown in this pathway [PMID 19413687]. Transcripts of all three Arabidopsis genes associated with this pathway (PYD1, 2, and 3), are up-regulated by growth under low nitrogen conditions or in the presence of high levels of uracil [PMID 19413687]. Currently, very little is known about the sub-cellular compartmentation of this pathway. But, the finding that PYD1 localizes to the plastid, PYD2 to the secretory system, and PYD3 to the cytosol indicates that this degradation pathway may be associated with more than one organelle [PMID 19413687] and that various intermediates may need to be transported during the catabolic process.
